Glycerophospholipid metabolism in Pandoraea thiooxydans ATSB16
Subsystem of EMBL GEMs Pandoraea thiooxydans ATSB16, a genome-scale metabolic model of Pandoraea thiooxydans ATSB16. It holds 155 reactions and 23 genes.
The model file names no subsystems; reactions are grouped by the subsystem or pathway that their identifiers have in BiGG, VMH, KEGG or MetaCyc, so a group may be only a fragment of its pathway.

1. Acyl-(acyl carrier protein):phosphate acyltransferase (C12:0)
   Dodecanoyl-ACP (n-C12:0ACP) + H+ + Phosphate => Acyl carrier protein + Dodecanoly-phosphate (n-C12:0)  (cytosol)
   Genes: WP_047214844.1 or (WP_047214840.1 and WP_047214844.1)

2. Acyl-phosphate:glycerol-3-phosphate acyltransferase (C12:0)
   Dodecanoly-phosphate (n-C12:0) + Glycerol 3-phosphate => 1-dodecanoyl-sn-glycerol 3-phosphate + H+ + Phosphate  (cytosol)
   Genes: WP_047215984.1

3. 1-tetradecanoyl-sn-glycerol 3-phosphate O-acyltransferase (n-C12:0), EC 2.3.1.51
   1-dodecanoyl-sn-glycerol 3-phosphate + Dodecanoyl-ACP (n-C12:0ACP) => Acyl carrier protein + 1,2-didodecanoyl-sn-glycerol 3-phosphate  (cytosol)
   Genes: WP_047214922.1 or WP_047214969.1

4. CDP-diacylglycerol synthetase (n-C12:0), EC 2.7.7.41
   CTP + H+ + 1,2-didodecanoyl-sn-glycerol 3-phosphate => CDP-1,2-didodecanoylglycerol + Diphosphate  (cytosol)
   Genes: WP_047214034.1

5. Phosphatidylglycerol synthase (n-C12:0), EC 2.7.8.5
   CDP-1,2-didodecanoylglycerol + Glycerol 3-phosphate => CMP + H+ + Phosphatidylglycerophosphate (didodecanoyl, n-C12:0)  (cytosol)
   Genes: WP_047214824.1

6. Phosphatidylglycerol phosphate phosphatase (n-C14:0), EC 3.1.3.27
   H2O + Phosphatidylglycerophosphate (didodecanoyl, n-C12:0) => Phosphatidylglycerol (didodecanoyl, n-C12:0) + Phosphate  (cytosol)
   Genes: WP_047214995.1

7. Phosphatidylserine syntase (n-C12:0), EC 2.7.8.8
   CDP-1,2-didodecanoylglycerol + L-Serine => CMP + H+ + Phosphatidylserine (didodecanoyl, n-C12:0)  (cytosol)
   Genes: WP_047212800.1

8. Phosphatidylserine decarboxylase (n-C12:0), EC 4.1.1.65
   H+ + Phosphatidylserine (didodecanoyl, n-C12:0) => CO2 + Phosphatidylethanolamine (didodecanoyl, n-C12:0)  (cytosol)
   Genes: WP_047212799.1

9. Phosphatidate phosphatase (n-C12:0)
   H2O + 1,2-didodecanoyl-sn-glycerol 3-phosphate => 1,2-Diacyl-sn-glycerol (didodecanoyl, n-C12:0) + Phosphate  (cytosol)

10. Diacylglycerol kinase (n-C12:0)
   1,2-Diacyl-sn-glycerol (didodecanoyl, n-C12:0) + ATP => ADP + H+ + 1,2-didodecanoyl-sn-glycerol 3-phosphate  (cytosol)
   Genes: WP_072628586.1

11. Acylphosphatase (C12:0)
   Dodecanoly-phosphate (n-C12:0) + H2O => Dodecanoate (n-C12:0) + 2 H+ + Phosphate  (cytosol)
   Genes: WP_047213740.1

12. 2-acyl-glycerophospho-ethanolamine acyltransferase (n-C12:0)
   2-Acyl-sn-glycero-3-phosphoethanolamine (n-C12:0) + ATP + Dodecanoate (n-C12:0) => AMP + Phosphatidylethanolamine (didodecanoyl, n-C12:0) + Diphosphate  (cytosol)
   Genes: WP_047214420.1

13. 2-acyl-glycerophospho-glycerol acyltransferase (n-C12:0)
   2-Acyl-sn-glycero-3-phosphoglycerol (n-C12:0) + ATP + Dodecanoate (n-C12:0) => AMP + Phosphatidylglycerol (didodecanoyl, n-C12:0) + Diphosphate  (cytosol)
   Genes: WP_047214420.1

14. Acyl-(acyl carrier protein):phosphate acyltransferase (C14:0)
   H+ + Myristoyl-ACP (n-C14:0ACP) + Phosphate => Acyl carrier protein + Tetradecanoyl-phosphate (n-C14:0)  (cytosol)
   Genes: WP_047214844.1 or (WP_047214840.1 and WP_047214844.1)

15. Acyl-phosphate:glycerol-3-phosphate acyltransferase (C14:0)
   Glycerol 3-phosphate + Tetradecanoyl-phosphate (n-C14:0) => 1-tetradecanoyl-sn-glycerol 3-phosphate + H+ + Phosphate  (cytosol)
   Genes: WP_047215984.1

16. 1-tetradecanoyl-sn-glycerol 3-phosphate O-acyltransferase (n-C14:0), EC 2.3.1.51
   1-tetradecanoyl-sn-glycerol 3-phosphate + Myristoyl-ACP (n-C14:0ACP) => Acyl carrier protein + 1,2-ditetradecanoyl-sn-glycerol 3-phosphate  (cytosol)
   Genes: WP_047214922.1 or WP_047214969.1

17. CDP-diacylglycerol synthetase (n-C14:0), EC 2.7.7.41
   CTP + H+ + 1,2-ditetradecanoyl-sn-glycerol 3-phosphate => CDP-1,2-ditetradecanoylglycerol + Diphosphate  (cytosol)

18. Phosphatidylglycerol synthase (n-C14:0)
   CDP-1,2-ditetradecanoylglycerol + Glycerol 3-phosphate => CMP + H+ + Phosphatidylglycerophosphate (ditetradecanoyl, n-C14:0)  (cytosol)
   Genes: WP_047214824.1

19. Phosphatidylglycerol phosphate phosphatase (n-C14:0)
   H2O + Phosphatidylglycerophosphate (ditetradecanoyl, n-C14:0) => Phosphatidylglycerol (ditetradecanoyl, n-C14:0) + Phosphate  (cytosol)
   Genes: WP_047214995.1

20. Phosphatidate phosphatase (n-C14:0)
   H2O + 1,2-ditetradecanoyl-sn-glycerol 3-phosphate => 1,2-Diacyl-sn-glycerol (ditetradecanoyl, n-C14:0) + Phosphate  (cytosol)

21. Diacylglycerol kinase (n-C14:0)
   1,2-Diacyl-sn-glycerol (ditetradecanoyl, n-C14:0) + ATP => ADP + H+ + 1,2-ditetradecanoyl-sn-glycerol 3-phosphate  (cytosol)
   Genes: WP_072628586.1

22. Acylphosphatase (C14:0)
   H2O + Tetradecanoyl-phosphate (n-C14:0) => 2 H+ + Phosphate + Tetradecanoate (n-C14:0)  (cytosol)
   Genes: WP_047213740.1

23. 2-acyl-glycerophospho-ethanolamine acyltransferase (n-C14:0)
   2-Acyl-sn-glycero-3-phosphoethanolamine (n-C14:0) + ATP + Tetradecanoate (n-C14:0) => AMP + Phosphatidylethanolamine (ditetradecanoyl, n-C14:0) + Diphosphate  (cytosol)
   Genes: WP_047214420.1

24. 2-acyl-glycerophospho-glycerol acyltransferase (n-C14:0)
   2-Acyl-sn-glycero-3-phosphoglycerol (n-C14:0) + ATP + Tetradecanoate (n-C14:0) => AMP + Phosphatidylglycerol (ditetradecanoyl, n-C14:0) + Diphosphate  (cytosol)
   Genes: WP_047214420.1

25. Acyl-(acyl carrier protein):phosphate acyltransferase (C14:1)
   H+ + Phosphate + Cis-tetradec-7-enoyl-[acyl-carrier protein] (n-C14:1) => Acyl carrier protein + Tetradecanoyl-phosphate (n-C14:1)  (cytosol)
   Genes: WP_047214844.1 or (WP_047214840.1 and WP_047214844.1)

26. Acyl-phosphate:glycerol-3-phosphate acyltransferase (C14:1)
   Glycerol 3-phosphate + Tetradecanoyl-phosphate (n-C14:1) => 1-tetradec-7-enoyl-sn-glycerol 3-phosphate + H+ + Phosphate  (cytosol)
   Genes: WP_047215984.1

27. 1-tetradec-7-enoyl-sn-glycerol 3-phosphate O-acyltransferase (n-C14:1), EC 2.3.1.51
   1-tetradec-7-enoyl-sn-glycerol 3-phosphate + Cis-tetradec-7-enoyl-[acyl-carrier protein] (n-C14:1) => Acyl carrier protein + 1,2-ditetradec-7-enoyl-sn-glycerol 3-phosphate  (cytosol)
   Genes: WP_047214969.1

28. CDP-diacylglycerol synthetase (n-C14:1), EC 2.7.7.41
   CTP + H+ + 1,2-ditetradec-7-enoyl-sn-glycerol 3-phosphate => CDP-1,2-ditetradec-7-enoylglycerol + Diphosphate  (cytosol)

29. Phosphatidylglycerol synthase (n-C14:1)
   CDP-1,2-ditetradec-7-enoylglycerol + Glycerol 3-phosphate => CMP + H+ + Phosphatidylglycerophosphate (ditetradec-7-enoyl, n-C14:1)  (cytosol)
   Genes: WP_047214824.1

30. Phosphatidylglycerol phosphate phosphatase (n-C14:1)
   H2O + Phosphatidylglycerophosphate (ditetradec-7-enoyl, n-C14:1) => Phosphatidylglycerol (ditetradec-7-enoyl, n-C14:1) + Phosphate  (cytosol)
   Genes: WP_047214995.1

31. Phosphatidate phosphatase (n-C14:1)
   H2O + 1,2-ditetradec-7-enoyl-sn-glycerol 3-phosphate => 1,2-Diacyl-sn-glycerol (ditetradec-7-enoyl, n-C14:1) + Phosphate  (cytosol)

32. Diacylglycerol kinase (n-C14:1)
   1,2-Diacyl-sn-glycerol (ditetradec-7-enoyl, n-C14:1) + ATP => ADP + H+ + 1,2-ditetradec-7-enoyl-sn-glycerol 3-phosphate  (cytosol)
   Genes: WP_072628586.1

33. Acylphosphatase (C14:1)
   H2O + Tetradecanoyl-phosphate (n-C14:1) => 2 H+ + Phosphate + Tetradecenoate (n-C14:1)  (cytosol)
   Genes: WP_047213740.1

34. 2-acyl-glycerophospho-ethanolamine acyltransferase (n-C14:1)
   2-Acyl-sn-glycero-3-phosphoethanolamine (n-C14:1) + ATP + Tetradecenoate (n-C14:1) => AMP + Phosphatidylethanolamine (ditetradec-7-enoyl, n-C14:1) + Diphosphate  (cytosol)
   Genes: WP_047214420.1

35. 2-acyl-glycerophospho-glycerol acyltransferase (n-C14:1)
   2-Acyl-sn-glycero-3-phosphoglycerol (n-C14:1) + ATP + Tetradecenoate (n-C14:1) => AMP + Phosphatidylglycerol (ditetradec-7-enoyl, n-C14:1) + Diphosphate  (cytosol)
   Genes: WP_047214420.1

36. Acyl-(acyl carrier protein):phosphate acyltransferase (C16:0)
   H+ + Palmitoyl-ACP (n-C16:0ACP) + Phosphate => Acyl carrier protein + Hexadecanoyl-phosphate (n-C16:0)  (cytosol)
   Genes: WP_047214844.1 or (WP_047214840.1 and WP_047214844.1)

37. Acyl-phosphate:glycerol-3-phosphate acyltransferase (C16:0)
   Glycerol 3-phosphate + Hexadecanoyl-phosphate (n-C16:0) => 1-hexadecanoyl-sn-glycerol 3-phosphate + H+ + Phosphate  (cytosol)
   Genes: WP_047215984.1

38. 1-hexadecanoyl-sn-glycerol 3-phosphate O-acyltransferase (n-C16:0), EC 2.3.1.51
   1-hexadecanoyl-sn-glycerol 3-phosphate + Palmitoyl-ACP (n-C16:0ACP) => Acyl carrier protein + 1,2-dihexadecanoyl-sn-glycerol 3-phosphate  (cytosol)
   Genes: WP_047214922.1 or WP_047214969.1

39. CDP-diacylglycerol synthetase (n-C16:0), EC 2.7.7.41
   CTP + H+ + 1,2-dihexadecanoyl-sn-glycerol 3-phosphate => CDP-1,2-dihexadecanoylglycerol + Diphosphate  (cytosol)
   Genes: WP_047214034.1

40. CDPPT160
   CDP-1,2-dihexadecanoylglycerol + Myo-Inositol => CMP + H+ + Phosphatidyl 1D myo inositol  (cytosol)

41. Phosphatidylglycerol synthase (n-C16:0), EC 2.7.8.5
   CDP-1,2-dihexadecanoylglycerol + Glycerol 3-phosphate => CMP + H+ + Phosphatidylglycerophosphate (dihexadecanoyl, n-C16:0)  (cytosol)
   Genes: WP_047214824.1

42. Phosphatidylglycerol phosphate phosphatase (n-C16:0), EC 3.1.3.27
   H2O + Phosphatidylglycerophosphate (dihexadecanoyl, n-C16:0) => Phosphatidylglycerol (dihexadecanoyl, n-C16:0) + Phosphate  (cytosol)
   Genes: WP_047214995.1

43. Phosphatidylserine syntase (n-C16:0), EC 2.7.8.8
   CDP-1,2-dihexadecanoylglycerol + L-Serine => CMP + H+ + Phosphatidylserine (dihexadecanoyl, n-C16:0)  (cytosol)
   Genes: WP_047212800.1

44. Phosphatidylserine decarboxylase (n-C16:0), EC 4.1.1.65
   H+ + Phosphatidylserine (dihexadecanoyl, n-C16:0) => CO2 + Phosphatidylethanolamine (dihexadecanoyl, n-C16:0)  (cytosol)
   Genes: WP_047212799.1

45. Phosphatidate phosphatase (n-C16:0), EC 3.1.3.4
   H2O + 1,2-dihexadecanoyl-sn-glycerol 3-phosphate => 1,2-Diacyl-sn-glycerol (dihexadecanoyl, n-C16:0) + Phosphate  (cytosol)
   Genes: WP_047213145.1

46. Diacylglycerol kinase (n-C16:0), EC 2.7.1.107
   1,2-Diacyl-sn-glycerol (dihexadecanoyl, n-C16:0) + ATP => ADP + H+ + 1,2-dihexadecanoyl-sn-glycerol 3-phosphate  (cytosol)
   Genes: WP_072628586.1

47. Acylphosphatase (C16:0)
   H2O + Hexadecanoyl-phosphate (n-C16:0) => 2 H+ + Hexadecanoate (n-C16:0) + Phosphate  (cytosol)
   Genes: WP_047213740.1

48. 2-acyl-glycerophospho-ethanolamine acyltransferase (n-C16:0), EC 2.3.1.40
   2-Acyl-sn-glycero-3-phosphoethanolamine (n-C16:0) + ATP + Hexadecanoate (n-C16:0) => AMP + Phosphatidylethanolamine (dihexadecanoyl, n-C16:0) + Diphosphate  (cytosol)
   Genes: WP_047214420.1

49. 2-acyl-glycerophospho-glycerol acyltransferase (n-C16:0)
   2-Acyl-sn-glycero-3-phosphoglycerol (n-C16:0) + ATP + Hexadecanoate (n-C16:0) => AMP + Phosphatidylglycerol (dihexadecanoyl, n-C16:0) + Diphosphate  (cytosol)
   Genes: WP_047214420.1

50. Acyl-(acyl carrier protein):phosphate acyltransferase (C16:1)
   H+ + Cis-hexadec-9-enoyl-[acyl-carrier protein] (n-C16:1) + Phosphate => Acyl carrier protein + Hexadecanoyl-phosphate (n-C16:1)  (cytosol)
   Genes: WP_047214844.1 or (WP_047214840.1 and WP_047214844.1)

51. Acyl-phosphate:glycerol-3-phosphate acyltransferase (C16:1)
   Glycerol 3-phosphate + Hexadecanoyl-phosphate (n-C16:1) => 1-hexadec-9-enoyl-sn-glycerol 3-phosphate + H+ + Phosphate  (cytosol)
   Genes: WP_047215984.1

52. 1-hexadec-7-enoyl-sn-glycerol 3-phosphate O-acyltransferase (n-C16:1), EC 2.3.1.51
   1-hexadec-9-enoyl-sn-glycerol 3-phosphate + Cis-hexadec-9-enoyl-[acyl-carrier protein] (n-C16:1) => Acyl carrier protein + 1,2-dihexadec-9-enoyl-sn-glycerol 3-phosphate  (cytosol)
   Genes: WP_047214922.1 or WP_047214969.1

53. CDP-diacylglycerol synthetase (n-C16:1), EC 2.7.7.41
   CTP + H+ + 1,2-dihexadec-9-enoyl-sn-glycerol 3-phosphate => CDP-1,2-dihexadec-9-enoylglycerol + Diphosphate  (cytosol)
   Genes: WP_047214034.1

54. Phosphatidylglycerol synthase (n-C16:1), EC 2.7.8.5
   CDP-1,2-dihexadec-9-enoylglycerol + Glycerol 3-phosphate => CMP + H+ + Phosphatidylglycerophosphate (dihexadec-9-enoyl, n-C16:1)  (cytosol)
   Genes: WP_047214824.1

55. Phosphatidylglycerol phosphate phosphatase (n-C16:1), EC 3.1.3.27
   H2O + Phosphatidylglycerophosphate (dihexadec-9-enoyl, n-C16:1) => Phosphatidylglycerol (dihexadec-9-enoyl, n-C16:1) + Phosphate  (cytosol)
   Genes: WP_047214995.1

56. Phosphatidylserine syntase (n-C16:1), EC 2.7.8.8
   CDP-1,2-dihexadec-9-enoylglycerol + L-Serine => CMP + H+ + Phosphatidylserine (dihexadec-9-enoyl, n-C16:1)  (cytosol)
   Genes: WP_047212800.1

57. Phosphatidylserine decarboxylase (n-C16:1), EC 4.1.1.65
   H+ + Phosphatidylserine (dihexadec-9-enoyl, n-C16:1) => CO2 + Phosphatidylethanolamine (dihexadec-9enoyl, n-C16:1)  (cytosol)
   Genes: WP_047212799.1

58. Phosphatidate phosphatase (n-C16:1)
   H2O + 1,2-dihexadec-9-enoyl-sn-glycerol 3-phosphate => 1,2-Diacyl-sn-glycerol (dihexadec-9-enoyl, n-C16:1) + Phosphate  (cytosol)

59. Diacylglycerol kinase (n-C16:1)
   1,2-Diacyl-sn-glycerol (dihexadec-9-enoyl, n-C16:1) + ATP => ADP + H+ + 1,2-dihexadec-9-enoyl-sn-glycerol 3-phosphate  (cytosol)
   Genes: WP_072628586.1

60. Acylphosphatase (C16:1)
   H2O + Hexadecanoyl-phosphate (n-C16:1) => 2 H+ + Hexadecenoate (n-C16:1) + Phosphate  (cytosol)
   Genes: WP_047213740.1

61. 2-acyl-glycerophospho-ethanolamine acyltransferase (n-C16:1)
   2-Acyl-sn-glycero-3-phosphoethanolamine (n-C16:1) + ATP + Hexadecenoate (n-C16:1) => AMP + Phosphatidylethanolamine (dihexadec-9enoyl, n-C16:1) + Diphosphate  (cytosol)
   Genes: WP_047214420.1

62. 2-acyl-glycerophospho-glycerol acyltransferase (n-C16:1)
   2-Acyl-sn-glycero-3-phosphoglycerol (n-C16:1) + ATP + Hexadecenoate (n-C16:1) => AMP + Phosphatidylglycerol (dihexadec-9-enoyl, n-C16:1) + Diphosphate  (cytosol)
   Genes: WP_047214420.1

63. Acyl-(acyl carrier protein):phosphate acyltransferase (C18:0)
   H+ + Octadecanoyl-ACP (n-C18:0ACP) + Phosphate => Acyl carrier protein + Octadecanoyl-phosphate (n-C18:0)  (cytosol)
   Genes: WP_047214844.1 or (WP_047214840.1 and WP_047214844.1)

64. Acyl-phosphate:glycerol-3-phosphate acyltransferase (C18:0)
   Glycerol 3-phosphate + Octadecanoyl-phosphate (n-C18:0) => 1-octadecanoyl-sn-glycerol 3-phosphate + H+ + Phosphate  (cytosol)
   Genes: WP_047215984.1

65. 1-octadecanoyl-sn-glycerol 3-phosphate O-acyltransferase (n-C18:0), EC 2.3.1.51
   1-octadecanoyl-sn-glycerol 3-phosphate + Octadecanoyl-ACP (n-C18:0ACP) => Acyl carrier protein + 1,2-dioctadecanoyl-sn-glycerol 3-phosphate  (cytosol)
   Genes: WP_047214922.1 or WP_047214969.1

66. CDP-diacylglycerol synthetase (n-C18:0), EC 2.7.7.41
   CTP + H+ + 1,2-dioctadecanoyl-sn-glycerol 3-phosphate => CDP-1,2-dioctadecanoylglycerol + Diphosphate  (cytosol)
   Genes: WP_047214034.1

67. Phosphatidylglycerol synthase (n-C18:0), EC 2.7.8.5
   CDP-1,2-dioctadecanoylglycerol + Glycerol 3-phosphate => CMP + H+ + Phosphatidylglycerophosphate (dioctadecanoyl, n-C18:0)  (cytosol)
   Genes: WP_047214824.1

68. Phosphatidylglycerol phosphate phosphatase (n-C18:0), EC 3.1.3.27
   H2O + Phosphatidylglycerophosphate (dioctadecanoyl, n-C18:0) => Phosphatidylglycerol (dioctadecanoyl, n-C18:0) + Phosphate  (cytosol)
   Genes: WP_047214995.1

69. Phosphatidylserine syntase (n-C18:0), EC 2.7.8.8
   CDP-1,2-dioctadecanoylglycerol + L-Serine => CMP + H+ + Phosphatidylserine (dioctadecanoyl, n-C18:0)  (cytosol)
   Genes: WP_047212800.1

70. Phosphatidylserine decarboxylase (n-C18:0), EC 4.1.1.65
   H+ + Phosphatidylserine (dioctadecanoyl, n-C18:0) => CO2 + Phosphatidylethanolamine (dioctadecanoyl, n-C18:0)  (cytosol)
   Genes: WP_047212799.1

71. Phosphatidate phosphatase (n-C18:0)
   H2O + 1,2-dioctadecanoyl-sn-glycerol 3-phosphate => 1,2-Diacyl-sn-glycerol (dioctadecanoyl, n-C18:0) + Phosphate  (cytosol)

72. Diacylglycerol kinase (n-C18:0)
   1,2-Diacyl-sn-glycerol (dioctadecanoyl, n-C18:0) + ATP => ADP + H+ + 1,2-dioctadecanoyl-sn-glycerol 3-phosphate  (cytosol)
   Genes: WP_072628586.1

73. Acylphosphatase (C18:0)
   H2O + Octadecanoyl-phosphate (n-C18:0) => 2 H+ + Octadecanoate (n-C18:0) + Phosphate  (cytosol)
   Genes: WP_047213740.1

74. 2-acyl-glycerophospho-ethanolamine acyltransferase (n-C18:0), EC 2.3.1.40
   2-Acyl-sn-glycero-3-phosphoethanolamine (n-C18:0) + ATP + Octadecanoate (n-C18:0) => AMP + Phosphatidylethanolamine (dioctadecanoyl, n-C18:0) + Diphosphate  (cytosol)
   Genes: WP_047214420.1

75. 2-acyl-glycerophospho-glycerol acyltransferase (n-C18:0)
   2-Acyl-sn-glycero-3-phosphoglycerol (n-C18:0) + ATP + Octadecanoate (n-C18:0) => AMP + Phosphatidylglycerol (dioctadecanoyl, n-C18:0) + Diphosphate  (cytosol)
   Genes: WP_047214420.1

76. Acyl-(acyl carrier protein):phosphate acyltransferase (C18:1)
   H+ + Cis-octadec-11-enoyl-[acyl-carrier protein] (n-C18:1) + Phosphate => Acyl carrier protein + Octadecanoyl-phosphate (n-C18:1)  (cytosol)
   Genes: WP_047214844.1 or (WP_047214840.1 and WP_047214844.1)

77. Acyl-phosphate:glycerol-3-phosphate acyltransferase (C18:1)
   Glycerol 3-phosphate + Octadecanoyl-phosphate (n-C18:1) => 1-octadec-11-enoyl-sn-glycerol 3-phosphate + H+ + Phosphate  (cytosol)
   Genes: WP_047215984.1

78. 1-octadec-7-enoyl-sn-glycerol 3-phosphate O-acyltransferase (n-C18:1), EC 2.3.1.51
   1-octadec-11-enoyl-sn-glycerol 3-phosphate + Cis-octadec-11-enoyl-[acyl-carrier protein] (n-C18:1) => Acyl carrier protein + 1,2-dioctadec-11-enoyl-sn-glycerol 3-phosphate  (cytosol)
   Genes: WP_047214922.1 or WP_047214969.1

79. CDP-diacylglycerol synthetase (n-C18:1), EC 2.7.7.41
   CTP + H+ + 1,2-dioctadec-11-enoyl-sn-glycerol 3-phosphate => CDP-1,2-dioctadec-11-enoylglycerol + Diphosphate  (cytosol)
   Genes: WP_047214034.1

80. Phosphatidylglycerol synthase (n-C18:1), EC 2.7.8.5
   CDP-1,2-dioctadec-11-enoylglycerol + Glycerol 3-phosphate => CMP + H+ + Phosphatidylglycerophosphate (dioctadec-11-enoyl, n-C18:1)  (cytosol)
   Genes: WP_047214824.1

81. Phosphatidylglycerol phosphate phosphatase (n-C18:1), EC 3.1.3.27
   H2O + Phosphatidylglycerophosphate (dioctadec-11-enoyl, n-C18:1) => Phosphatidylglycerol (dioctadec-11-enoyl, n-C18:1) + Phosphate  (cytosol)
   Genes: WP_047214995.1

82. Phosphatidylserine syntase (n-C18:1), EC 2.7.8.8
   CDP-1,2-dioctadec-11-enoylglycerol + L-Serine => CMP + H+ + Phosphatidylserine (dioctadec-11-enoyl, n-C18:1)  (cytosol)
   Genes: WP_047212800.1

83. Phosphatidylserine decarboxylase (n-C18:1), EC 4.1.1.65
   H+ + Phosphatidylserine (dioctadec-11-enoyl, n-C18:1) => CO2 + Phosphatidylethanolamine (dioctadec-11-enoyl, n-C18:1)  (cytosol)
   Genes: WP_047212799.1

84. Phosphatidate phosphatase (n-C18:1)
   H2O + 1,2-dioctadec-11-enoyl-sn-glycerol 3-phosphate => 1,2-Diacyl-sn-glycerol (dioctadec-11-enoyl, n-C18:1) + Phosphate  (cytosol)

85. Diacylglycerol kinase (n-C18:1)
   1,2-Diacyl-sn-glycerol (dioctadec-11-enoyl, n-C18:1) + ATP => ADP + H+ + 1,2-dioctadec-11-enoyl-sn-glycerol 3-phosphate  (cytosol)
   Genes: WP_072628586.1

86. Acylphosphatase (C18:1)
   H2O + Octadecanoyl-phosphate (n-C18:1) => 2 H+ + Octadecenoate (n-C18:1) + Phosphate  (cytosol)
   Genes: WP_047213740.1

87. 2-acyl-glycerophospho-ethanolamine acyltransferase (n-C18:1)
   2-Acyl-sn-glycero-3-phosphoethanolamine (n-C18:1) + ATP + Octadecenoate (n-C18:1) => AMP + Phosphatidylethanolamine (dioctadec-11-enoyl, n-C18:1) + Diphosphate  (cytosol)
   Genes: WP_047214420.1

88. 2-acyl-glycerophospho-glycerol acyltransferase (n-C18:1)
   2-Acyl-sn-glycero-3-phosphoglycerol (n-C18:1) + ATP + Octadecenoate (n-C18:1) => AMP + Phosphatidylglycerol (dioctadec-11-enoyl, n-C18:1) + Diphosphate  (cytosol)
   Genes: WP_047214420.1

89. Glycerophosphodiester phosphodiesterase (Glycerophosphocholine), EC 3.1.4.46
   Sn-Glycero-3-phosphocholine + H2O => Choline + Glycerol 3-phosphate + H+  (cytosol)
   Genes: WP_047212555.1 or WP_047213737.1

90. Glycerol-3-phosphate acyltransferase (C16:0), EC 2.3.1.15
   Glycerol 3-phosphate + Palmitoyl-ACP (n-C16:0ACP) => 1-hexadecanoyl-sn-glycerol 3-phosphate + Acyl carrier protein  (cytosol)
   Genes: WP_047216339.1

91. Glycerol-3-phosphate acyltransferase (C16:1), EC 2.3.1.15
   Glycerol 3-phosphate + Cis-hexadec-9-enoyl-[acyl-carrier protein] (n-C16:1) => 1-hexadec-9-enoyl-sn-glycerol 3-phosphate + Acyl carrier protein  (cytosol)
   Genes: WP_047216339.1

92. Glycerol-3-phosphate acyltransferase (C18:0), EC 2.3.1.15
   Glycerol 3-phosphate + Octadecanoyl-ACP (n-C18:0ACP) => 1-octadecanoyl-sn-glycerol 3-phosphate + Acyl carrier protein  (cytosol)
   Genes: WP_047216339.1

93. Glycerol-3-phosphate acyltransferase (C18:1), EC 2.3.1.15
   Glycerol 3-phosphate + Cis-octadec-11-enoyl-[acyl-carrier protein] (n-C18:1) => 1-octadec-11-enoyl-sn-glycerol 3-phosphate + Acyl carrier protein  (cytosol)
   Genes: WP_047216339.1

94. Glycerol-3-phosphate dehydrogenase (NAD), EC 1.1.1.94
   Glycerol 3-phosphate + NAD+ <=> Dihydroxyacetone phosphate + H+ + NADH  (cytosol)
   Genes: WP_047214863.1 or WP_047215145.1

95. Glycerophosphodiester phosphodiesterase (Glycerophosphoserine), EC 3.1.4.46
   Glycerophosphoserine + H2O => Glycerol 3-phosphate + H+ + L-Serine  (cytosol)
   Genes: WP_047212555.1

96. Glycerophosphodiester phosphodiesterase (Glycerophosphoglycerol), EC 3.1.4.46
   Glycerophosphoglycerol + H2O => Glycerol + Glycerol 3-phosphate + H+  (cytosol)
   Genes: WP_047212555.1

97. Glycerophosphodiester phosphodiesterase (Glycerophosphoinositol), EC 3.1.4.44
   Sn-Glycero-3-phospho-1-inositol + H2O => Glycerol 3-phosphate + H+ + Myo-Inositol  (cytosol)
   Genes: WP_047212555.1

98. Lysophospholipase L2 (2-acylglycerophosphoethanolamine, n-C16:0), EC 3.1.1.5
   2-Acyl-sn-glycero-3-phosphoethanolamine (n-C16:0) + H2O => Sn-Glycero-3-phosphoethanolamine + H+ + Hexadecanoate (n-C16:0)  (cytosol)
   Genes: WP_047214532.1

99. Glycerophosphodiester phosphodiesterase (Glycerophosphoethanolamine), EC 3.1.4.46
   Sn-Glycero-3-phosphoethanolamine + H2O => Ethanolamine + Glycerol 3-phosphate + H+  (cytosol)
   Genes: WP_047212555.1

100. Lysophospholipase L2 (2-acylglycerophosphoethanolamine, n-C18:0), EC 3.1.1.5
   2-Acyl-sn-glycero-3-phosphoethanolamine (n-C18:0) + H2O => Sn-Glycero-3-phosphoethanolamine + H+ + Octadecanoate (n-C18:0)  (cytosol)
   Genes: WP_047214532.1

101. Phosphatidylglycerol phosphate phosphatase (periplasm, n-C14:0), EC 3.1.3.27
   H2O + Phosphatidylglycerophosphate (didodecanoyl, n-C12:0) => Phosphatidylglycerol (didodecanoyl, n-C12:0) + Phosphate  (periplasm)
   Genes: WP_047214995.1

102. Cardiolipin synthase (periplasmic, n-C12:0)
   2 Phosphatidylglycerol (didodecanoyl, n-C12:0) <=> Cardiolipin (tetradodecanoyl, n-C12:0) + Glycerol  (periplasm)
   Genes: WP_047214050.1 or WP_047215022.1

103. Cardiolipin hydrolase (periplasm, n-C12:0)
   Cardiolipin (tetradodecanoyl, n-C12:0) + H2O => H+ + 1,2-didodecanoyl-sn-glycerol 3-phosphate + Phosphatidylglycerol (didodecanoyl, n-C12:0)  (periplasm)

104. Phospholipase A2 (phosphatidate, n-C12:0) (periplasm), EC 3.1.1.4
   H2O + 1,2-didodecanoyl-sn-glycerol 3-phosphate => 1-dodecanoyl-sn-glycerol 3-phosphate + Dodecanoate (n-C12:0) + H+  (periplasm)

105. Lysophospholipase L1 (2-acylglycerophosphotidate, n-C12:0) (periplasm), EC 3.1.1.5
   1-dodecanoyl-sn-glycerol 3-phosphate + H2O => Dodecanoate (n-C12:0) + Glycerol 3-phosphate + H+  (periplasm)
   Genes: WP_047213673.1

106. Phospholipase A1 (phosphatidylglycerol, n-C12:0) (periplasm)
   H2O + Phosphatidylglycerol (didodecanoyl, n-C12:0) => 2-Acyl-sn-glycero-3-phosphoglycerol (n-C12:0) + Dodecanoate (n-C12:0) + H+  (periplasm)

107. Cardiolipin synthase (periplasmic, n-C14:1)
   2 Phosphatidylglycerol (ditetradec-7-enoyl, n-C14:1) <=> Cardiolipin (tetratetradec-7-enoyl, n-C14:1) + Glycerol  (periplasm)
   Genes: WP_047215022.1

108. Cardiolipin hydrolase (periplasm, n-C14:1)
   Cardiolipin (tetratetradec-7-enoyl, n-C14:1) + H2O => H+ + 1,2-ditetradec-7-enoyl-sn-glycerol 3-phosphate + Phosphatidylglycerol (ditetradec-7-enoyl, n-C14:1)  (periplasm)

109. Phospholipase A2 (phosphatidate, n-C14:1) (periplasm), EC 3.1.1.4
   H2O + 1,2-ditetradec-7-enoyl-sn-glycerol 3-phosphate => 1-tetradec-7-enoyl-sn-glycerol 3-phosphate + H+ + Tetradecenoate (n-C14:1)  (periplasm)

110. Lysophospholipase L1 (2-acylglycerophosphotidate, n-C14:1) (periplasm), EC 3.1.1.5
   1-tetradec-7-enoyl-sn-glycerol 3-phosphate + H2O => Glycerol 3-phosphate + H+ + Tetradecenoate (n-C14:1)  (periplasm)
   Genes: WP_047213673.1

111. Phospholipase A1 (phosphatidylglycerol, n-C14:1) (periplasm)
   H2O + Phosphatidylglycerol (ditetradec-7-enoyl, n-C14:1) => 2-Acyl-sn-glycero-3-phosphoglycerol (n-C14:1) + H+ + Tetradecenoate (n-C14:1)  (periplasm)

112. Cardiolipin synthase (periplasmic, n-C16:0)
   2 Phosphatidylglycerol (dihexadecanoyl, n-C16:0) <=> Cardiolipin (tetrahexadecanoyl, n-C16:0) + Glycerol  (periplasm)
   Genes: WP_047214050.1 or WP_047215022.1

113. Cardiolipin hydrolase (periplasm, n-C16:0)
   Cardiolipin (tetrahexadecanoyl, n-C16:0) + H2O => H+ + 1,2-dihexadecanoyl-sn-glycerol 3-phosphate + Phosphatidylglycerol (dihexadecanoyl, n-C16:0)  (periplasm)

114. Phospholipase A2 (phosphatidate, n-C16:0) (periplasm), EC 3.1.1.4
   H2O + 1,2-dihexadecanoyl-sn-glycerol 3-phosphate => 1-hexadecanoyl-sn-glycerol 3-phosphate + H+ + Hexadecanoate (n-C16:0)  (periplasm)

115. Lysophospholipase L1 (2-acylglycerophosphotidate, n-C16:0) (periplasm), EC 3.1.1.5
   1-hexadecanoyl-sn-glycerol 3-phosphate + H2O => Glycerol 3-phosphate + H+ + Hexadecanoate (n-C16:0)  (periplasm)
   Genes: WP_047213673.1

116. Phospholipase A1 (phosphatidylglycerol, n-C16:0) (periplasm)
   H2O + Phosphatidylglycerol (dihexadecanoyl, n-C16:0) => 2-Acyl-sn-glycero-3-phosphoglycerol (n-C16:0) + H+ + Hexadecanoate (n-C16:0)  (periplasm)

117. Cardiolipin synthase (periplasmic, n-C16:1)
   2 Phosphatidylglycerol (dihexadec-9-enoyl, n-C16:1) <=> Cardiolipin (tetrahexadec-9-enoyl, n-C16:1) + Glycerol  (periplasm)
   Genes: WP_047214050.1 or WP_047215022.1

118. Cardiolipin hydrolase (periplasm, n-C16:1)
   Cardiolipin (tetrahexadec-9-enoyl, n-C16:1) + H2O => H+ + 1,2-dihexadec-9-enoyl-sn-glycerol 3-phosphate + Phosphatidylglycerol (dihexadec-9-enoyl, n-C16:1)  (periplasm)

119. Phospholipase A2 (phosphatidate, n-C16:1) (periplasm)
   H2O + 1,2-dihexadec-9-enoyl-sn-glycerol 3-phosphate => 1-hexadec-9-enoyl-sn-glycerol 3-phosphate + H+ + Hexadecenoate (n-C16:1)  (periplasm)

120. Lysophospholipase L1 (2-acylglycerophosphotidate, n-C16:1) (periplasm)
   1-hexadec-9-enoyl-sn-glycerol 3-phosphate + H2O => Glycerol 3-phosphate + H+ + Hexadecenoate (n-C16:1)  (periplasm)
   Genes: WP_047213673.1

121. Phospholipase A1 (phosphatidylglycerol, n-C16:1) (periplasm)
   H2O + Phosphatidylglycerol (dihexadec-9-enoyl, n-C16:1) => 2-Acyl-sn-glycero-3-phosphoglycerol (n-C16:1) + H+ + Hexadecenoate (n-C16:1)  (periplasm)

122. Cardiolipin synthase (periplasmic, n-C18:0)
   2 Phosphatidylglycerol (dioctadecanoyl, n-C18:0) <=> Cardiolipin (tetraoctadecanoyl, n-C18:0) + Glycerol  (periplasm)
   Genes: WP_047214050.1 or WP_047215022.1

123. Cardiolipin hydrolase (periplasm, n-C18:0)
   Cardiolipin (tetraoctadecanoyl, n-C18:0) + H2O => H+ + 1,2-dioctadecanoyl-sn-glycerol 3-phosphate + Phosphatidylglycerol (dioctadecanoyl, n-C18:0)  (periplasm)

124. Phospholipase A2 (phosphatidate, n-C18:0) (periplasm), EC 3.1.1.4
   H2O + 1,2-dioctadecanoyl-sn-glycerol 3-phosphate => 1-octadecanoyl-sn-glycerol 3-phosphate + H+ + Octadecanoate (n-C18:0)  (periplasm)

125. Lysophospholipase L1 (2-acylglycerophosphotidate, n-C18:0) (periplasm), EC 3.1.1.5
   1-octadecanoyl-sn-glycerol 3-phosphate + H2O => Glycerol 3-phosphate + H+ + Octadecanoate (n-C18:0)  (periplasm)
   Genes: WP_047213673.1

126. Phospholipase A1 (phosphatidylglycerol, n-C18:0) (periplasm)
   H2O + Phosphatidylglycerol (dioctadecanoyl, n-C18:0) => 2-Acyl-sn-glycero-3-phosphoglycerol (n-C18:0) + H+ + Octadecanoate (n-C18:0)  (periplasm)

127. Cardiolipin synthase (periplasmic, n-C18:1)
   2 Phosphatidylglycerol (dioctadec-11-enoyl, n-C18:1) <=> Cardiolipin (tetraoctadec-11-enoyl, n-C18:1) + Glycerol  (periplasm)
   Genes: WP_047214050.1 or WP_047215022.1

128. Cardiolipin hydrolase (periplasm, n-C18:1)
   Cardiolipin (tetraoctadec-11-enoyl, n-C18:1) + H2O => H+ + 1,2-dioctadec-11-enoyl-sn-glycerol 3-phosphate + Phosphatidylglycerol (dioctadec-11-enoyl, n-C18:1)  (periplasm)

129. Phospholipase A2 (phosphatidate, n-C18:1) (periplasm)
   H2O + 1,2-dioctadec-11-enoyl-sn-glycerol 3-phosphate => 1-octadec-11-enoyl-sn-glycerol 3-phosphate + H+ + Octadecenoate (n-C18:1)  (periplasm)

130. Lysophospholipase L1 (2-acylglycerophosphotidate, n-C18:1) (periplasm)
   1-octadec-11-enoyl-sn-glycerol 3-phosphate + H2O => Glycerol 3-phosphate + H+ + Octadecenoate (n-C18:1)  (periplasm)
   Genes: WP_047213673.1

131. Phospholipase A1 (phosphatidylglycerol, n-C18:1) (periplasm)
   H2O + Phosphatidylglycerol (dioctadec-11-enoyl, n-C18:1) => 2-Acyl-sn-glycero-3-phosphoglycerol (n-C18:1) + H+ + Octadecenoate (n-C18:1)  (periplasm)

132. Phosphatidylglycerol phosphate phosphatase (periplasm, n-C14:0)
   H2O + Phosphatidylglycerophosphate (ditetradecanoyl, n-C14:0) => Phosphatidylglycerol (ditetradecanoyl, n-C14:0) + Phosphate  (periplasm)
   Genes: WP_047214995.1

133. Phospholipase A1 (phosphatidylglycerol, n-C14:0) (periplasm)
   H2O + Phosphatidylglycerol (ditetradecanoyl, n-C14:0) => 2-Acyl-sn-glycero-3-phosphoglycerol (n-C14:0) + H+ + Tetradecanoate (n-C14:0)  (periplasm)

134. Phospholipase A2 (phosphatidylglycerol, n-C14:0) (periplasm)
   H2O + Phosphatidylglycerol (ditetradecanoyl, n-C14:0) => 1-Acyl-sn-glycero-3-phosphoglycerol (n-C14:0) + H+ + Tetradecanoate (n-C14:0)  (periplasm)

135. Lysophospholipase L1 (2-acylglycerophosphoglycerol, n-C14:0) (periplasm)
   1-Acyl-sn-glycero-3-phosphoglycerol (n-C14:0) + H2O => Glycerophosphoglycerol + H+ + Tetradecanoate (n-C14:0)  (periplasm)
   Genes: WP_047213673.1

136. Phosphatidylglycerol phosphate phosphatase (periplasm, n-C14:1)
   H2O + Phosphatidylglycerophosphate (ditetradec-7-enoyl, n-C14:1) => Phosphatidylglycerol (ditetradec-7-enoyl, n-C14:1) + Phosphate  (periplasm)
   Genes: WP_047214995.1

137. Phosphatidylglycerol phosphate phosphatase (periplasm, n-C16:0), EC 3.1.3.27
   H2O + Phosphatidylglycerophosphate (dihexadecanoyl, n-C16:0) => Phosphatidylglycerol (dihexadecanoyl, n-C16:0) + Phosphate  (periplasm)
   Genes: WP_047214995.1

138. Phosphatidylglycerol phosphate phosphatase (periplasm, n-C16:1), EC 3.1.3.27
   H2O + Phosphatidylglycerophosphate (dihexadec-9-enoyl, n-C16:1) => Phosphatidylglycerol (dihexadec-9-enoyl, n-C16:1) + Phosphate  (periplasm)
   Genes: WP_047214995.1

139. Phosphatidylglycerol phosphate phosphatase (periplasm, n-C18:0), EC 3.1.3.27
   H2O + Phosphatidylglycerophosphate (dioctadecanoyl, n-C18:0) => Phosphatidylglycerol (dioctadecanoyl, n-C18:0) + Phosphate  (periplasm)
   Genes: WP_047214995.1

140. Phosphatidylglycerol phosphate phosphatase (periplasm, n-C18:1), EC 3.1.3.27
   H2O + Phosphatidylglycerophosphate (dioctadec-11-enoyl, n-C18:1) => Phosphatidylglycerol (dioctadec-11-enoyl, n-C18:1) + Phosphate  (periplasm)
   Genes: WP_047214995.1

141. Phospholipase A1 (phosphatidylethanolamine, n-C12:0) (periplasm)
   H2O + Phosphatidylethanolamine (didodecanoyl, n-C12:0) => 2-Acyl-sn-glycero-3-phosphoethanolamine (n-C12:0) + Dodecanoate (n-C12:0) + H+  (periplasm)

142. Phospholipase A1 (phosphatidylethanolamine, n-C14:0) (periplasm)
   H2O + Phosphatidylethanolamine (ditetradecanoyl, n-C14:0) => 2-Acyl-sn-glycero-3-phosphoethanolamine (n-C14:0) + H+ + Tetradecanoate (n-C14:0)  (periplasm)

143. Phospholipase A1 (phosphatidylethanolamine, n-C14:1) (periplasm)
   H2O + Phosphatidylethanolamine (ditetradec-7-enoyl, n-C14:1) => 2-Acyl-sn-glycero-3-phosphoethanolamine (n-C14:1) + H+ + Tetradecenoate (n-C14:1)  (periplasm)

144. Phospholipase A1 (phosphatidylethanolamine, n-C16:0) (periplasm), EC 3.1.1.32
   H2O + Phosphatidylethanolamine (dihexadecanoyl, n-C16:0) => 2-Acyl-sn-glycero-3-phosphoethanolamine (n-C16:0) + H+ + Hexadecanoate (n-C16:0)  (periplasm)

145. Phospholipase A1 (phosphatidylethanolamine, n-C16:1) (periplasm)
   H2O + Phosphatidylethanolamine (dihexadec-9enoyl, n-C16:1) => 2-Acyl-sn-glycero-3-phosphoethanolamine (n-C16:1) + H+ + Hexadecenoate (n-C16:1)  (periplasm)

146. Phospholipase A1 (phosphatidylethanolamine, n-C18:0) (periplasm), EC 3.1.1.32
   H2O + Phosphatidylethanolamine (dioctadecanoyl, n-C18:0) => 2-Acyl-sn-glycero-3-phosphoethanolamine (n-C18:0) + H+ + Octadecanoate (n-C18:0)  (periplasm)

147. Phospholipase A1 (phosphatidylethanolamine, n-C18:1) (periplasm)
   H2O + Phosphatidylethanolamine (dioctadec-11-enoyl, n-C18:1) => 2-Acyl-sn-glycero-3-phosphoethanolamine (n-C18:1) + H+ + Octadecenoate (n-C18:1)  (periplasm)

148. Phospholipase A2 (phosphatidate, n-C14:0) (periplasm), EC 3.1.1.4
   H2O + 1,2-ditetradecanoyl-sn-glycerol 3-phosphate => 1-tetradecanoyl-sn-glycerol 3-phosphate + H+ + Tetradecanoate (n-C14:0)  (periplasm)

149. Lysophospholipase L1 (2-acylglycerophosphotidate, n-C14:0) (periplasm), EC 3.1.1.5
   1-tetradecanoyl-sn-glycerol 3-phosphate + H2O => Glycerol 3-phosphate + H+ + Tetradecanoate (n-C14:0)  (periplasm)
   Genes: WP_047213673.1

150. Phospholipase A2 (phosphatidylethanolamine, n-C12:0) (periplasm)
   H2O + Phosphatidylethanolamine (didodecanoyl, n-C12:0) => 1-Acyl-sn-glycero-3-phosphoethanolamine (n-C12:0) + Dodecanoate (n-C12:0) + H+  (periplasm)

151. Lysophospholipase L1 (2-acylglycerophosphoethanolamine, n-C12:0) (periplasm)
   1-Acyl-sn-glycero-3-phosphoethanolamine (n-C12:0) + H2O => Dodecanoate (n-C12:0) + Sn-Glycero-3-phosphoethanolamine + H+  (periplasm)
   Genes: WP_047213673.1

152. Phospholipase A2 (phosphatidylethanolamine, n-C16:1) (periplasm)
   H2O + Phosphatidylethanolamine (dihexadec-9enoyl, n-C16:1) => 1-Acyl-sn-glycero-3-phosphoethanolamine (n-C16:1) + H+ + Hexadecenoate (n-C16:1)  (periplasm)

153. Lysophospholipase L1 (2-acylglycerophosphoethanolamine, n-C16:1) (periplasm)
   1-Acyl-sn-glycero-3-phosphoethanolamine (n-C16:1) + H2O => Sn-Glycero-3-phosphoethanolamine + H+ + Hexadecenoate (n-C16:1)  (periplasm)
   Genes: WP_047213673.1

154. Phospholipase A2 (phosphatidylethanolamine, n-C18:1) (periplasm)
   H2O + Phosphatidylethanolamine (dioctadec-11-enoyl, n-C18:1) => 1-Acyl-sn-glycero-3-phosphoethanolamine (n-C18:1) + H+ + Octadecenoate (n-C18:1)  (periplasm)

155. Lysophospholipase L1 (2-acylglycerophosphoethanolamine, n-C18:1) (periplasm)
   1-Acyl-sn-glycero-3-phosphoethanolamine (n-C18:1) + H2O => Sn-Glycero-3-phosphoethanolamine + H+ + Octadecenoate (n-C18:1)  (periplasm)
   Genes: WP_047213673.1

Genes: WP_047214420.1, WP_047214844.1, WP_047214840.1, WP_047214922.1, WP_047214969.1, WP_047215984.1, WP_047213740.1, WP_047214050.1, WP_047215022.1, WP_072628586.1, WP_047214034.1, WP_047216339.1, WP_047214863.1, WP_047215145.1, WP_047212555.1, WP_047213737.1, WP_047213673.1, WP_047214532.1, WP_047213145.1, WP_047214995.1, WP_047214824.1, WP_047212799.1, WP_047212800.1